# Pavir.4KG050200 targets (part 11 of 15)

Organism: Panicum virgatum
Source: PlantRegMap

Genes with the motif in their promoter, continued:
Pavir.7NG075000, Pavir.7NG075200, Pavir.7NG076000, Pavir.7NG078200, Pavir.7NG078300, Pavir.7NG078800, Pavir.7NG079100, Pavir.7NG079500, Pavir.7NG080400, Pavir.7NG080600, Pavir.7NG080700, Pavir.7NG080800, Pavir.7NG081300, Pavir.7NG081400, Pavir.7NG082000, Pavir.7NG082600, Pavir.7NG082700, Pavir.7NG082800, Pavir.7NG083700, Pavir.7NG084100, Pavir.7NG084200, Pavir.7NG084700, Pavir.7NG084800, Pavir.7NG085500, Pavir.7NG085700,
Pavir.7NG086400, Pavir.7NG087700, Pavir.7NG088000, Pavir.7NG088700, Pavir.7NG088900, Pavir.7NG089000, Pavir.7NG089500, Pavir.7NG091200, Pavir.7NG091900, Pavir.7NG093500, Pavir.7NG093700, Pavir.7NG096000, Pavir.7NG096300, Pavir.7NG097000, Pavir.7NG097100, Pavir.7NG097600, Pavir.7NG098100, Pavir.7NG098300, Pavir.7NG098500, Pavir.7NG098600, Pavir.7NG099300, Pavir.7NG099400, Pavir.7NG099500, Pavir.7NG099600, Pavir.7NG100800,
Pavir.7NG101000, Pavir.7NG102700, Pavir.7NG102800, Pavir.7NG103100, Pavir.7NG103600, Pavir.7NG103800, Pavir.7NG104400, Pavir.7NG104800, Pavir.7NG104900, Pavir.7NG106500, Pavir.7NG106900, Pavir.7NG107100, Pavir.7NG107300, Pavir.7NG107500, Pavir.7NG108600, Pavir.7NG109700, Pavir.7NG110000, Pavir.7NG110100, Pavir.7NG110200, Pavir.7NG110700, Pavir.7NG110900, Pavir.7NG111000, Pavir.7NG111300, Pavir.7NG111600, Pavir.7NG113000,
Pavir.7NG113400, Pavir.7NG113500, Pavir.7NG113600, Pavir.7NG113900, Pavir.7NG114200, Pavir.7NG114400, Pavir.7NG114600, Pavir.7NG115400, Pavir.7NG116400, Pavir.7NG117200, Pavir.7NG117300, Pavir.7NG117900, Pavir.7NG118000, Pavir.7NG119700, Pavir.7NG119900, Pavir.7NG120100, Pavir.7NG120500, Pavir.7NG121000, Pavir.7NG121100, Pavir.7NG121300, Pavir.7NG122000, Pavir.7NG122200, Pavir.7NG122700, Pavir.7NG124500, Pavir.7NG124600,
Pavir.7NG125200, Pavir.7NG126300, Pavir.7NG126600, Pavir.7NG126700, Pavir.7NG126800, Pavir.7NG127300, Pavir.7NG127700, Pavir.7NG128400, Pavir.7NG129300, Pavir.7NG129700, Pavir.7NG130100, Pavir.7NG130300, Pavir.7NG130500, Pavir.7NG130600, Pavir.7NG131000, Pavir.7NG131500, Pavir.7NG132300, Pavir.7NG134200, Pavir.7NG134400, Pavir.7NG134600, Pavir.7NG134900, Pavir.7NG136300, Pavir.7NG136800, Pavir.7NG137500, Pavir.7NG138000,
Pavir.7NG139800, Pavir.7NG140100, Pavir.7NG140300, Pavir.7NG140400, Pavir.7NG140500, Pavir.7NG141000, Pavir.7NG141100, Pavir.7NG141300, Pavir.7NG141700, Pavir.7NG141800, Pavir.7NG142000, Pavir.7NG142200, Pavir.7NG142300, Pavir.7NG142700, Pavir.7NG143500, Pavir.7NG143600, Pavir.7NG143800, Pavir.7NG144200, Pavir.7NG145100, Pavir.7NG145200, Pavir.7NG145300, Pavir.7NG146800, Pavir.7NG147100, Pavir.7NG147400, Pavir.7NG147500,
Pavir.7NG148000, Pavir.7NG148400, Pavir.7NG148800, Pavir.7NG149600, Pavir.7NG150200, Pavir.7NG150300, Pavir.7NG150900, Pavir.7NG152000, Pavir.7NG152600, Pavir.7NG153000, Pavir.7NG154400, Pavir.7NG154700, Pavir.7NG156800, Pavir.7NG157300, Pavir.7NG157400, Pavir.7NG157900, Pavir.7NG158000, Pavir.7NG158200, Pavir.7NG158900, Pavir.7NG159600, Pavir.7NG159800, Pavir.7NG160600, Pavir.7NG161000, Pavir.7NG162800, Pavir.7NG163100,
Pavir.7NG163300, Pavir.7NG163600, Pavir.7NG164300, Pavir.7NG165200, Pavir.7NG165800, Pavir.7NG166900, Pavir.7NG167100, Pavir.7NG167800, Pavir.7NG168500, Pavir.7NG170100, Pavir.7NG170600, Pavir.7NG171600, Pavir.7NG172200, Pavir.7NG172300, Pavir.7NG172400, Pavir.7NG172500, Pavir.7NG173200, Pavir.7NG173900, Pavir.7NG174000, Pavir.7NG174500, Pavir.7NG174700, Pavir.7NG174800, Pavir.7NG175700, Pavir.7NG176700, Pavir.7NG177200,
Pavir.7NG177500, Pavir.7NG178000, Pavir.7NG178700, Pavir.7NG179300, Pavir.7NG179500, Pavir.7NG180800, Pavir.7NG181600, Pavir.7NG181800, Pavir.7NG182400, Pavir.7NG183000, Pavir.7NG183200, Pavir.7NG183700, Pavir.7NG184100, Pavir.7NG184300, Pavir.7NG184500, Pavir.7NG184900, Pavir.7NG185000, Pavir.7NG185300, Pavir.7NG185400, Pavir.7NG186500, Pavir.7NG186600, Pavir.7NG186700, Pavir.7NG187000, Pavir.7NG187500, Pavir.7NG187800,
Pavir.7NG188000, Pavir.7NG188200, Pavir.7NG188700, Pavir.7NG189100, Pavir.7NG189200, Pavir.7NG189600, Pavir.7NG190200, Pavir.7NG190600, Pavir.7NG190700, Pavir.7NG190900, Pavir.7NG191800, Pavir.7NG192200, Pavir.7NG192300, Pavir.7NG192400, Pavir.7NG192500, Pavir.7NG192600, Pavir.7NG192700, Pavir.7NG193000, Pavir.7NG193100, Pavir.7NG193200, Pavir.7NG193800, Pavir.7NG194100, Pavir.7NG194900, Pavir.7NG195800, Pavir.7NG196300,
Pavir.7NG196700, Pavir.7NG196800, Pavir.7NG198200, Pavir.7NG198800, Pavir.7NG199100, Pavir.7NG199300, Pavir.7NG199400, Pavir.7NG199500, Pavir.7NG199600, Pavir.7NG199700, Pavir.7NG200100, Pavir.7NG201100, Pavir.7NG201200, Pavir.7NG201400, Pavir.7NG201500, Pavir.7NG201700, Pavir.7NG202300, Pavir.7NG202400, Pavir.7NG202800, Pavir.7NG203200, Pavir.7NG203400, Pavir.7NG204100, Pavir.7NG205000, Pavir.7NG205100, Pavir.7NG205300,
Pavir.7NG205500, Pavir.7NG206000, Pavir.7NG206200, Pavir.7NG206900, Pavir.7NG207300, Pavir.7NG207700, Pavir.7NG208300, Pavir.7NG208400, Pavir.7NG208600, Pavir.7NG210400, Pavir.7NG211000, Pavir.7NG211300, Pavir.7NG212100, Pavir.7NG212300, Pavir.7NG213700, Pavir.7NG213800, Pavir.7NG214700, Pavir.7NG215100, Pavir.7NG215200, Pavir.7NG215300, Pavir.7NG216100, Pavir.7NG216500, Pavir.7NG217200, Pavir.7NG217800, Pavir.7NG218200,
Pavir.7NG218400, Pavir.7NG218500, Pavir.7NG218600, Pavir.7NG219100, Pavir.7NG219200, Pavir.7NG219500, Pavir.7NG219800, Pavir.7NG220400, Pavir.7NG220900, Pavir.7NG221300, Pavir.7NG221600, Pavir.7NG222000, Pavir.7NG223100, Pavir.7NG223200, Pavir.7NG223300, Pavir.7NG223700, Pavir.7NG224000, Pavir.7NG224300, Pavir.7NG224400, Pavir.7NG224700, Pavir.7NG225200, Pavir.7NG225800, Pavir.7NG225900, Pavir.7NG226000, Pavir.7NG226100,
Pavir.7NG226600, Pavir.7NG226800, Pavir.7NG226900, Pavir.7NG227200, Pavir.7NG227400, Pavir.7NG227500, Pavir.7NG227800, Pavir.7NG228300, Pavir.7NG229400, Pavir.7NG229500, Pavir.7NG229900, Pavir.7NG230000, Pavir.7NG230700, Pavir.7NG230800, Pavir.7NG231100, Pavir.7NG231500, Pavir.7NG231700, Pavir.7NG232000, Pavir.7NG233200, Pavir.7NG233400, Pavir.7NG233700, Pavir.7NG234300, Pavir.7NG234600, Pavir.7NG235200, Pavir.7NG235400,
Pavir.7NG235900, Pavir.7NG236000, Pavir.7NG236600, Pavir.7NG237000, Pavir.7NG237300, Pavir.7NG237400, Pavir.7NG237800, Pavir.7NG237900, Pavir.7NG238400, Pavir.7NG239200, Pavir.7NG239300, Pavir.7NG239500, Pavir.7NG240000, Pavir.7NG240800, Pavir.7NG241400, Pavir.7NG242200, Pavir.7NG242300, Pavir.7NG242500, Pavir.7NG243100, Pavir.7NG243300, Pavir.7NG243700, Pavir.7NG243800, Pavir.7NG244100, Pavir.7NG244700, Pavir.7NG244800,
Pavir.7NG245500, Pavir.7NG246700, Pavir.7NG246800, Pavir.7NG247000, Pavir.7NG247200, Pavir.7NG247400, Pavir.7NG247500, Pavir.7NG247700, Pavir.7NG248300, Pavir.7NG248500, Pavir.7NG248800, Pavir.7NG249600, Pavir.7NG250900, Pavir.7NG251000, Pavir.7NG251300, Pavir.7NG251500, Pavir.7NG251600, Pavir.7NG251800, Pavir.7NG251900, Pavir.7NG252500, Pavir.7NG252600, Pavir.7NG253600, Pavir.7NG253800, Pavir.7NG253900, Pavir.7NG255200,
Pavir.7NG256200, Pavir.7NG256400, Pavir.7NG256800, Pavir.7NG258000, Pavir.7NG258200, Pavir.7NG258400, Pavir.7NG258900, Pavir.7NG259100, Pavir.7NG259600, Pavir.7NG259700, Pavir.7NG260200, Pavir.7NG260400, Pavir.7NG260700, Pavir.7NG260800, Pavir.7NG261500, Pavir.7NG262000, Pavir.7NG263000, Pavir.7NG263900, Pavir.7NG265600, Pavir.7NG265800, Pavir.7NG265900, Pavir.7NG266100, Pavir.7NG266200, Pavir.7NG266800, Pavir.7NG267000,
Pavir.7NG267200, Pavir.7NG269000, Pavir.7NG269400, Pavir.7NG270000, Pavir.7NG270300, Pavir.7NG270600, Pavir.7NG271800, Pavir.7NG271900, Pavir.7NG272000, Pavir.7NG272200, Pavir.7NG272300, Pavir.7NG272500, Pavir.7NG273200, Pavir.7NG273800, Pavir.7NG274000, Pavir.7NG274100, Pavir.7NG274700, Pavir.7NG274800, Pavir.7NG276200, Pavir.7NG276500, Pavir.7NG277300, Pavir.7NG277700, Pavir.7NG277800, Pavir.7NG278000, Pavir.7NG278200,
Pavir.7NG278500, Pavir.7NG278600, Pavir.7NG278800, Pavir.7NG278900, Pavir.7NG279100, Pavir.7NG279800, Pavir.7NG280300, Pavir.7NG281200, Pavir.7NG282100, Pavir.7NG282200, Pavir.7NG282400, Pavir.7NG282800, Pavir.7NG283100, Pavir.7NG283300, Pavir.7NG283400, Pavir.7NG284900, Pavir.7NG285400, Pavir.7NG286600, Pavir.7NG288100, Pavir.7NG288400, Pavir.7NG288500, Pavir.7NG288700, Pavir.7NG288800, Pavir.7NG289500, Pavir.7NG290200,
Pavir.7NG290400, Pavir.7NG291400, Pavir.7NG292000, Pavir.7NG294000, Pavir.7NG295100, Pavir.7NG295400, Pavir.7NG297400, Pavir.7NG297500, Pavir.7NG298000, Pavir.7NG298700, Pavir.7NG299100, Pavir.7NG299200, Pavir.7NG299500, Pavir.7NG299700, Pavir.7NG299900, Pavir.7NG300400, Pavir.7NG300600, Pavir.7NG301500, Pavir.7NG301800, Pavir.7NG303400, Pavir.7NG306300, Pavir.7NG306600, Pavir.7NG307600, Pavir.7NG308300, Pavir.7NG308500,
Pavir.7NG308800, Pavir.7NG308900, Pavir.7NG309800, Pavir.7NG309900, Pavir.7NG310200, Pavir.7NG310300, Pavir.7NG311100, Pavir.7NG312100, Pavir.7NG312200, Pavir.7NG312300, Pavir.7NG313400, Pavir.7NG314000, Pavir.7NG315800, Pavir.7NG315900, Pavir.7NG317200, Pavir.7NG317400, Pavir.7NG317700, Pavir.7NG317900, Pavir.7NG318600, Pavir.7NG318900, Pavir.7NG319200, Pavir.7NG319500, Pavir.7NG319600, Pavir.7NG320100, Pavir.7NG320300,
Pavir.7NG320700, Pavir.7NG321000, Pavir.7NG321100, Pavir.7NG321400, Pavir.7NG321500, Pavir.7NG321700, Pavir.7NG321800, Pavir.7NG322200, Pavir.7NG322600, Pavir.7NG322700, Pavir.7NG322900, Pavir.7NG323400, Pavir.7NG323900, Pavir.7NG324500, Pavir.7NG325700, Pavir.7NG326000, Pavir.7NG326600, Pavir.7NG326800, Pavir.7NG327800, Pavir.7NG328000, Pavir.7NG328100, Pavir.7NG328700, Pavir.7NG330200, Pavir.7NG330300, Pavir.7NG330500,
Pavir.7NG331100, Pavir.7NG331900, Pavir.7NG332000, Pavir.7NG332100, Pavir.7NG332700, Pavir.7NG333100, Pavir.7NG333200, Pavir.7NG333400, Pavir.7NG333700, Pavir.7NG333800, Pavir.7NG334300, Pavir.7NG335100, Pavir.7NG335200, Pavir.7NG335300, Pavir.7NG336300, Pavir.7NG336800, Pavir.7NG336900, Pavir.7NG337000, Pavir.7NG337500, Pavir.7NG337600, Pavir.7NG337800, Pavir.7NG337900, Pavir.7NG338400, Pavir.7NG338500, Pavir.7NG338600,
Pavir.7NG340000, Pavir.7NG340300, Pavir.7NG340500, Pavir.7NG340600, Pavir.7NG341100, Pavir.7NG341500, Pavir.7NG341900, Pavir.7NG342300, Pavir.7NG342500, Pavir.7NG342700, Pavir.7NG342800, Pavir.7NG343200, Pavir.7NG343500, Pavir.7NG344200, Pavir.7NG345300, Pavir.7NG345400, Pavir.7NG345500, Pavir.7NG345700, Pavir.7NG345800, Pavir.7NG346000, Pavir.7NG346100, Pavir.7NG347500, Pavir.7NG348400, Pavir.7NG348500, Pavir.7NG348600,
Pavir.7NG349200, Pavir.7NG349500, Pavir.7NG350000, Pavir.7NG351000, Pavir.7NG351200, Pavir.7NG351800, Pavir.7NG352400, Pavir.7NG353400, Pavir.7NG353500, Pavir.7NG355000, Pavir.7NG355300, Pavir.7NG355700, Pavir.7NG356000, Pavir.7NG356100, Pavir.7NG356200, Pavir.7NG356300, Pavir.7NG356800, Pavir.7NG357000, Pavir.7NG357100, Pavir.7NG357600, Pavir.7NG358800, Pavir.7NG359000, Pavir.7NG359100, Pavir.7NG359200, Pavir.7NG360000,
Pavir.7NG360400, Pavir.7NG361300, Pavir.7NG361700, Pavir.7NG361800, Pavir.7NG361900, Pavir.7NG362000, Pavir.7NG362100, Pavir.7NG362500, Pavir.7NG362600, Pavir.7NG362900, Pavir.7NG363000, Pavir.7NG363200, Pavir.7NG363300, Pavir.7NG363400, Pavir.7NG363800, Pavir.7NG364000, Pavir.7NG364100, Pavir.7NG364400, Pavir.7NG365100, Pavir.7NG365800, Pavir.7NG366400, Pavir.7NG366800, Pavir.7NG367400, Pavir.7NG367900, Pavir.7NG368000,
Pavir.7NG368800, Pavir.7NG369200, Pavir.7NG369300, Pavir.7NG369600, Pavir.7NG369900, Pavir.7NG370100, Pavir.7NG370200, Pavir.7NG370400, Pavir.7NG370900, Pavir.7NG371200, Pavir.7NG371700, Pavir.7NG372000, Pavir.7NG372800, Pavir.7NG372900, Pavir.7NG373700, Pavir.7NG374200, Pavir.7NG374400, Pavir.7NG375500, Pavir.7NG375600, Pavir.7NG375900, Pavir.7NG376300, Pavir.7NG376600, Pavir.7NG376800, Pavir.7NG378300, Pavir.7NG379600,
Pavir.7NG380200, Pavir.7NG380600, Pavir.7NG380700, Pavir.7NG381700, Pavir.7NG381800, Pavir.7NG382100, Pavir.7NG382200, Pavir.7NG382500, Pavir.7NG383500, Pavir.7NG383600, Pavir.7NG383900, Pavir.7NG384400, Pavir.7NG385200, Pavir.7NG386000, Pavir.7NG387600, Pavir.7NG388000, Pavir.7NG388500, Pavir.7NG389500, Pavir.7NG389700, Pavir.7NG390100, Pavir.7NG390400, Pavir.7NG390500, Pavir.7NG392000, Pavir.7NG392200, Pavir.7NG392300,
Pavir.7NG392700, Pavir.7NG393000, Pavir.7NG393300, Pavir.7NG394100, Pavir.7NG394500, Pavir.7NG395600, Pavir.7NG395900, Pavir.7NG396100, Pavir.7NG396200, Pavir.7NG397000, Pavir.7NG397300, Pavir.7NG397600, Pavir.7NG397800, Pavir.7NG397900, Pavir.7NG398300, Pavir.7NG398600, Pavir.7NG398900, Pavir.7NG399500, Pavir.7NG400200, Pavir.7NG400300, Pavir.7NG400700, Pavir.7NG401300, Pavir.7NG401400, Pavir.7NG401800, Pavir.7NG402800,
Pavir.7NG403300, Pavir.7NG403800, Pavir.7NG404000, Pavir.7NG404100, Pavir.7NG404400, Pavir.7NG404500, Pavir.7NG404600, Pavir.7NG404800, Pavir.7NG405200, Pavir.7NG405400, Pavir.7NG405500, Pavir.7NG405900, Pavir.7NG406200, Pavir.7NG406400, Pavir.7NG406600, Pavir.7NG406700, Pavir.7NG406800, Pavir.7NG408400, Pavir.7NG408600, Pavir.7NG408900, Pavir.7NG409800, Pavir.7NG410000, Pavir.7NG410100, Pavir.7NG410200, Pavir.7NG410300,
Pavir.7NG410800, Pavir.7NG412500, Pavir.7NG413600, Pavir.7NG413700, Pavir.7NG413800, Pavir.7NG414200, Pavir.7NG414400, Pavir.7NG414800, Pavir.7NG414900, Pavir.7NG415200, Pavir.7NG416000, Pavir.7NG416700, Pavir.7NG417200, Pavir.7NG417500, Pavir.7NG418600, Pavir.7NG419000, Pavir.7NG419100, Pavir.7NG419200, Pavir.7NG420400, Pavir.7NG420700, Pavir.7NG421000, Pavir.7NG421200, Pavir.7NG421500, Pavir.7NG421700, Pavir.7NG422700,
Pavir.7NG423000, Pavir.7NG423500, Pavir.7NG423700, Pavir.7NG423800, Pavir.7NG424100, Pavir.7NG424400, Pavir.7NG424600, Pavir.7NG425000, Pavir.7NG425200, Pavir.7NG425600, Pavir.7NG426500, Pavir.7NG426600, Pavir.7NG426700, Pavir.7NG426900, Pavir.7NG427200, Pavir.7NG427300, Pavir.7NG427600, Pavir.7NG429000, Pavir.7NG429100, Pavir.7NG429200, Pavir.7NG429300, Pavir.7NG429700, Pavir.7NG429800, Pavir.7NG429900, Pavir.7NG430000,
Pavir.7NG430200, Pavir.7NG430900, Pavir.7NG434200, Pavir.7NG435400, Pavir.7NG435500, Pavir.7NG436500, Pavir.7NG436600, Pavir.7NG437000, Pavir.7NG437400, Pavir.7NG437800, Pavir.7NG438600, Pavir.7NG438900, Pavir.7NG439200, Pavir.7NG439900, Pavir.7NG440000, Pavir.7NG440100, Pavir.7NG440200, Pavir.7NG440500, Pavir.7NG440900, Pavir.7NG441000, Pavir.7NG441200, Pavir.7NG441600, Pavir.7NG441800, Pavir.7NG442300, Pavir.7NG442500,
Pavir.7NG442600, Pavir.7NG442900, Pavir.7NG443100, Pavir.7NG443200, Pavir.7NG443500, Pavir.7NG444000, Pavir.7NG444700, Pavir.7NG445000, Pavir.7NG445300, Pavir.7NG445400, Pavir.7NG445500, Pavir.7NG446500, Pavir.7NG447200, Pavir.7NG447400, Pavir.7NG447700, Pavir.7NG447900, Pavir.7NG448300, Pavir.7NG448500, Pavir.8KG000900, Pavir.8KG001900, Pavir.8KG002800, Pavir.8KG003100, Pavir.8KG003600, Pavir.8KG004100, Pavir.8KG005700,
Pavir.8KG005800, Pavir.8KG006700, Pavir.8KG006800, Pavir.8KG008200, Pavir.8KG008800, Pavir.8KG009400, Pavir.8KG009500, Pavir.8KG009900, Pavir.8KG010000, Pavir.8KG010100, Pavir.8KG010400, Pavir.8KG010600, Pavir.8KG012000, Pavir.8KG012600, Pavir.8KG013100, Pavir.8KG013200, Pavir.8KG014100, Pavir.8KG015000, Pavir.8KG015500, Pavir.8KG015600, Pavir.8KG015700, Pavir.8KG016100, Pavir.8KG016200, Pavir.8KG016600, Pavir.8KG016800,
Pavir.8KG017300, Pavir.8KG017500, Pavir.8KG017600, Pavir.8KG018700, Pavir.8KG019300, Pavir.8KG020500, Pavir.8KG020700, Pavir.8KG021500, Pavir.8KG021800, Pavir.8KG022200, Pavir.8KG023200, Pavir.8KG024900, Pavir.8KG025300, Pavir.8KG025800, Pavir.8KG026500, Pavir.8KG026700, Pavir.8KG027100, Pavir.8KG027900, Pavir.8KG028200, Pavir.8KG028300, Pavir.8KG028400, Pavir.8KG028600, Pavir.8KG028700, Pavir.8KG029500, Pavir.8KG029600,
Pavir.8KG029700, Pavir.8KG029900, Pavir.8KG030300, Pavir.8KG031300, Pavir.8KG031400, Pavir.8KG031500, Pavir.8KG031900, Pavir.8KG032200, Pavir.8KG032300, Pavir.8KG032500, Pavir.8KG032900, Pavir.8KG033000, Pavir.8KG033300, Pavir.8KG033500, Pavir.8KG033700, Pavir.8KG034100, Pavir.8KG034500, Pavir.8KG034700, Pavir.8KG035100, Pavir.8KG035500, Pavir.8KG035700, Pavir.8KG036900, Pavir.8KG038700, Pavir.8KG038900, Pavir.8KG039900,
Pavir.8KG040800, Pavir.8KG041700, Pavir.8KG042600, Pavir.8KG044600, Pavir.8KG044700, Pavir.8KG045100, Pavir.8KG045300, Pavir.8KG045800, Pavir.8KG045900, Pavir.8KG048500, Pavir.8KG049000, Pavir.8KG049700, Pavir.8KG050100, Pavir.8KG050500, Pavir.8KG050600, Pavir.8KG050900, Pavir.8KG051100, Pavir.8KG051400, Pavir.8KG051500, Pavir.8KG051900, Pavir.8KG052200, Pavir.8KG052300, Pavir.8KG052400, Pavir.8KG052500, Pavir.8KG052700,
Pavir.8KG052800, Pavir.8KG052900, Pavir.8KG053300, Pavir.8KG053600, Pavir.8KG054000, Pavir.8KG054600, Pavir.8KG054800, Pavir.8KG055200, Pavir.8KG055300, Pavir.8KG055400, Pavir.8KG057300, Pavir.8KG057600, Pavir.8KG057700, Pavir.8KG058400, Pavir.8KG058800, Pavir.8KG058900, Pavir.8KG059200, Pavir.8KG060000, Pavir.8KG060100, Pavir.8KG061500, Pavir.8KG061600, Pavir.8KG062300, Pavir.8KG063100, Pavir.8KG064100, Pavir.8KG064400,
Pavir.8KG065600, Pavir.8KG066100, Pavir.8KG066700, Pavir.8KG066800, Pavir.8KG067000, Pavir.8KG067300, Pavir.8KG067400, Pavir.8KG069300, Pavir.8KG069800, Pavir.8KG070100, Pavir.8KG070300, Pavir.8KG070400, Pavir.8KG071300, Pavir.8KG072200, Pavir.8KG072500, Pavir.8KG072800, Pavir.8KG073000, Pavir.8KG073100, Pavir.8KG074500, Pavir.8KG074800, Pavir.8KG075100, Pavir.8KG075200, Pavir.8KG075900, Pavir.8KG076600, Pavir.8KG076700,
Pavir.8KG077200, Pavir.8KG077400, Pavir.8KG077500, Pavir.8KG077700, Pavir.8KG077900, Pavir.8KG078500, Pavir.8KG078600, Pavir.8KG078700, Pavir.8KG078800, Pavir.8KG079100, Pavir.8KG079500, Pavir.8KG080100, Pavir.8KG080400, Pavir.8KG080500, Pavir.8KG080900, Pavir.8KG081000, Pavir.8KG081100, Pavir.8KG082200, Pavir.8KG082300, Pavir.8KG082500, Pavir.8KG082600, Pavir.8KG083700, Pavir.8KG083800, Pavir.8KG084100, Pavir.8KG084200,
Pavir.8KG084600, Pavir.8KG084700, Pavir.8KG084800, Pavir.8KG085200, Pavir.8KG085400, Pavir.8KG085500, Pavir.8KG087200, Pavir.8KG087500, Pavir.8KG087700, Pavir.8KG088300, Pavir.8KG088400, Pavir.8KG090600, Pavir.8KG091200, Pavir.8KG091700, Pavir.8KG091800, Pavir.8KG092000, Pavir.8KG092400, Pavir.8KG092600, Pavir.8KG092700, Pavir.8KG092800, Pavir.8KG093000, Pavir.8KG093900, Pavir.8KG094200, Pavir.8KG094600, Pavir.8KG094900,
Pavir.8KG095000, Pavir.8KG095100, Pavir.8KG095600, Pavir.8KG096300, Pavir.8KG096500, Pavir.8KG097400, Pavir.8KG097600, Pavir.8KG099400, Pavir.8KG099500, Pavir.8KG099600, Pavir.8KG100100, Pavir.8KG100300, Pavir.8KG100400, Pavir.8KG101400, Pavir.8KG102100, Pavir.8KG103200, Pavir.8KG103500, Pavir.8KG103700, Pavir.8KG104400, Pavir.8KG104500, Pavir.8KG104700, Pavir.8KG104800, Pavir.8KG105100, Pavir.8KG105400, Pavir.8KG106200,
Pavir.8KG106300, Pavir.8KG107200, Pavir.8KG108100, Pavir.8KG110800, Pavir.8KG111100, Pavir.8KG111500, Pavir.8KG113000, Pavir.8KG113100, Pavir.8KG113200, Pavir.8KG114300, Pavir.8KG115700, Pavir.8KG115800, Pavir.8KG116200, Pavir.8KG116500, Pavir.8KG116800, Pavir.8KG116900, Pavir.8KG117300, Pavir.8KG118300, Pavir.8KG118500, Pavir.8KG118900, Pavir.8KG120500, Pavir.8KG120800, Pavir.8KG121900, Pavir.8KG124300, Pavir.8KG124400,
Pavir.8KG124800, Pavir.8KG125200, Pavir.8KG125400, Pavir.8KG126800, Pavir.8KG127000, Pavir.8KG127100, Pavir.8KG127200, Pavir.8KG127600, Pavir.8KG128600, Pavir.8KG129600, Pavir.8KG129700, Pavir.8KG130500, Pavir.8KG131100, Pavir.8KG132000, Pavir.8KG132600, Pavir.8KG132800, Pavir.8KG133300, Pavir.8KG133500, Pavir.8KG134500, Pavir.8KG135500, Pavir.8KG136000, Pavir.8KG136400, Pavir.8KG136800, Pavir.8KG137500, Pavir.8KG138400,
Pavir.8KG138600, Pavir.8KG138800, Pavir.8KG139100, Pavir.8KG139400, Pavir.8KG139700, Pavir.8KG140000, Pavir.8KG140300, Pavir.8KG140600, Pavir.8KG141100, Pavir.8KG141200, Pavir.8KG141800, Pavir.8KG142600, Pavir.8KG145100, Pavir.8KG146100, Pavir.8KG146200, Pavir.8KG146400, Pavir.8KG146500, Pavir.8KG147300, Pavir.8KG147600, Pavir.8KG147700, Pavir.8KG147900, Pavir.8KG148700, Pavir.8KG148900, Pavir.8KG150000, Pavir.8KG151400,
Pavir.8KG151900, Pavir.8KG154000, Pavir.8KG154100, Pavir.8KG155300, Pavir.8KG155400, Pavir.8KG155800, Pavir.8KG156200, Pavir.8KG156600, Pavir.8KG156800, Pavir.8KG156900, Pavir.8KG157300, Pavir.8KG157600, Pavir.8KG157900, Pavir.8KG158000, Pavir.8KG158400, Pavir.8KG159200, Pavir.8KG159400, Pavir.8KG159900, Pavir.8KG160200, Pavir.8KG160400, Pavir.8KG161900, Pavir.8KG162200, Pavir.8KG163100, Pavir.8KG164400, Pavir.8KG167000,
Pavir.8KG167700, Pavir.8KG168600, Pavir.8KG169000, Pavir.8KG169400, Pavir.8KG169500, Pavir.8KG169700, Pavir.8KG170500, Pavir.8KG171500, Pavir.8KG171800, Pavir.8KG172500, Pavir.8KG172600, Pavir.8KG172700, Pavir.8KG173400, Pavir.8KG174300, Pavir.8KG174400, Pavir.8KG174600, Pavir.8KG174900, Pavir.8KG175600, Pavir.8KG177100, Pavir.8KG177300, Pavir.8KG177800, Pavir.8KG177900, Pavir.8KG178900, Pavir.8KG179000, Pavir.8KG179300,
Pavir.8KG179400, Pavir.8KG180500, Pavir.8KG180800, Pavir.8KG181000, Pavir.8KG181200, Pavir.8KG182300, Pavir.8KG182600, Pavir.8KG184500, Pavir.8KG184800, Pavir.8KG185200, Pavir.8KG186600, Pavir.8KG188100, Pavir.8KG188400, Pavir.8KG191100, Pavir.8KG191300, Pavir.8KG191900, Pavir.8KG192300, Pavir.8KG192600, Pavir.8KG192700, Pavir.8KG193000, Pavir.8KG193100, Pavir.8KG193200, Pavir.8KG193600, Pavir.8KG194700, Pavir.8KG195600,
Pavir.8KG197000, Pavir.8KG197900, Pavir.8KG198000, Pavir.8KG198300, Pavir.8KG198400, Pavir.8KG199300, Pavir.8KG199800, Pavir.8KG200100, Pavir.8KG200500, Pavir.8KG200600, Pavir.8KG201100, Pavir.8KG201400, Pavir.8KG201700, Pavir.8KG203200, Pavir.8KG203500, Pavir.8KG204200, Pavir.8KG204400, Pavir.8KG204700, Pavir.8KG205000, Pavir.8KG205800, Pavir.8KG205900, Pavir.8KG207700, Pavir.8KG208800, Pavir.8KG209000, Pavir.8KG210400,
Pavir.8KG210500, Pavir.8KG210900, Pavir.8KG211000, Pavir.8KG211200, Pavir.8KG212000, Pavir.8KG212800, Pavir.8KG213500, Pavir.8KG215200, Pavir.8KG215300, Pavir.8KG215400, Pavir.8KG215500, Pavir.8KG216100, Pavir.8KG217300, Pavir.8KG217700, Pavir.8KG217800, Pavir.8KG218700, Pavir.8KG218800, Pavir.8KG219900, Pavir.8KG220100, Pavir.8KG220200, Pavir.8KG220400, Pavir.8KG221100, Pavir.8KG221600, Pavir.8KG221700, Pavir.8KG222000,
Pavir.8KG222200, Pavir.8KG222400, Pavir.8KG222700, Pavir.8KG223700, Pavir.8KG225200, Pavir.8KG225500, Pavir.8KG225800, Pavir.8KG226300, Pavir.8KG226700, Pavir.8KG226800, Pavir.8KG227700, Pavir.8KG229100, Pavir.8KG229600, Pavir.8KG230000, Pavir.8KG231900, Pavir.8KG232000, Pavir.8KG232600, Pavir.8KG233800, Pavir.8KG233900, Pavir.8KG234500, Pavir.8KG235600, Pavir.8KG235900, Pavir.8KG236300, Pavir.8KG236600, Pavir.8KG236800,
Pavir.8KG238900, Pavir.8KG240900, Pavir.8KG241200, Pavir.8KG242900, Pavir.8KG243200, Pavir.8KG243300, Pavir.8KG244700, Pavir.8KG244800, Pavir.8KG245500, Pavir.8KG245600, Pavir.8KG245700, Pavir.8KG246100, Pavir.8KG246800, Pavir.8KG247800, Pavir.8KG247900, Pavir.8KG248200, Pavir.8KG248700, Pavir.8KG249200, Pavir.8KG249800, Pavir.8KG250200, Pavir.8KG250400, Pavir.8KG250500, Pavir.8KG251200, Pavir.8KG251300, Pavir.8KG251400,
Pavir.8KG251600, Pavir.8KG251800, Pavir.8KG252400, Pavir.8KG252700, Pavir.8KG254400, Pavir.8KG255000, Pavir.8KG255300, Pavir.8KG256100, Pavir.8KG256600, Pavir.8KG256800, Pavir.8KG257600, Pavir.8KG257700, Pavir.8KG257900, Pavir.8KG258100, Pavir.8KG258300, Pavir.8KG259100, Pavir.8KG259900, Pavir.8KG260200, Pavir.8KG260300, Pavir.8KG260900, Pavir.8KG261700, Pavir.8KG262200, Pavir.8KG262500, Pavir.8KG262700, Pavir.8KG263000,
Pavir.8KG263200, Pavir.8KG264100, Pavir.8KG264300, Pavir.8KG264900, Pavir.8KG268000, Pavir.8KG268300, Pavir.8KG268600, Pavir.8KG268900, Pavir.8KG269400, Pavir.8KG269500, Pavir.8KG269700, Pavir.8KG269800, Pavir.8KG269900, Pavir.8KG270500, Pavir.8KG271100, Pavir.8KG271300, Pavir.8KG271400, Pavir.8KG271500, Pavir.8KG272800, Pavir.8KG273000, Pavir.8KG273400, Pavir.8KG274500, Pavir.8KG274600, Pavir.8KG274700, Pavir.8KG275300,
Pavir.8KG275400, Pavir.8KG275900, Pavir.8KG277800, Pavir.8KG278100, Pavir.8KG278800, Pavir.8KG279500, Pavir.8KG280100, Pavir.8KG280400, Pavir.8KG280500, Pavir.8KG280700, Pavir.8KG281400, Pavir.8KG281500, Pavir.8KG281700, Pavir.8KG282200, Pavir.8KG282400, Pavir.8KG283200, Pavir.8KG283900, Pavir.8KG284300, Pavir.8KG284400, Pavir.8KG284500, Pavir.8KG284700, Pavir.8KG285000, Pavir.8KG285100, Pavir.8KG285200, Pavir.8KG285900,
Pavir.8KG288000, Pavir.8KG288200, Pavir.8KG288600, Pavir.8KG288700, Pavir.8KG289700, Pavir.8KG289800, Pavir.8KG290000, Pavir.8KG291500, Pavir.8KG292500, Pavir.8KG294400, Pavir.8KG294600, Pavir.8KG295600, Pavir.8KG296500, Pavir.8KG297500, Pavir.8KG298200, Pavir.8KG298300, Pavir.8KG299400, Pavir.8KG299500, Pavir.8KG299800, Pavir.8KG300200, Pavir.8KG300400, Pavir.8KG300600, Pavir.8KG300800, Pavir.8KG301100, Pavir.8KG301500,
Pavir.8KG301800, Pavir.8KG302000, Pavir.8KG302300, Pavir.8KG302800, Pavir.8KG303600, Pavir.8KG303800, Pavir.8KG304100, Pavir.8KG305700, Pavir.8KG306000, Pavir.8KG306100, Pavir.8KG306300, Pavir.8KG307200, Pavir.8KG307300, Pavir.8KG307400, Pavir.8KG308200, Pavir.8KG308800, Pavir.8KG308900, Pavir.8KG310200, Pavir.8KG310400, Pavir.8KG310500, Pavir.8KG311100, Pavir.8KG311500, Pavir.8KG311600, Pavir.8KG311700, Pavir.8KG311800,
Pavir.8KG311900, Pavir.8KG312500, Pavir.8KG312700, Pavir.8KG312800, Pavir.8KG312900, Pavir.8KG313400, Pavir.8KG314100, Pavir.8KG314500, Pavir.8KG314700, Pavir.8KG314900, Pavir.8KG315200, Pavir.8KG315500, Pavir.8KG315600, Pavir.8KG315900, Pavir.8KG317300, Pavir.8KG317800, Pavir.8KG318400, Pavir.8KG319400, Pavir.8KG320000, Pavir.8KG320100, Pavir.8KG320200, Pavir.8KG320900, Pavir.8KG321400, Pavir.8KG321800, Pavir.8KG322200,
Pavir.8KG322500, Pavir.8KG322600, Pavir.8KG323300, Pavir.8KG323600, Pavir.8KG324000, Pavir.8KG324500, Pavir.8KG325700, Pavir.8KG325800, Pavir.8KG326100, Pavir.8KG326400, Pavir.8KG326900, Pavir.8KG327100, Pavir.8KG327600, Pavir.8KG329900, Pavir.8KG330500, Pavir.8KG330600, Pavir.8KG331100, Pavir.8KG331800, Pavir.8KG332000, Pavir.8KG332300, Pavir.8KG332500, Pavir.8KG332700, Pavir.8KG334400, Pavir.8KG335400, Pavir.8KG336000,
Pavir.8KG336100, Pavir.8KG338900, Pavir.8KG339600, Pavir.8KG340200, Pavir.8KG340600, Pavir.8KG340900, Pavir.8KG341200, Pavir.8KG341900, Pavir.8KG342100, Pavir.8KG342200, Pavir.8KG343800, Pavir.8KG345100, Pavir.8KG345600, Pavir.8KG346300, Pavir.8KG347200, Pavir.8KG347700, Pavir.8KG348600, Pavir.8KG350600, Pavir.8KG350700, Pavir.8KG351000, Pavir.8KG351200, Pavir.8KG351300, Pavir.8KG351400, Pavir.8KG352000, Pavir.8KG352600,
Pavir.8KG353100, Pavir.8KG353900, Pavir.8KG354500, Pavir.8KG354600, Pavir.8KG355400, Pavir.8KG355500, Pavir.8KG356900, Pavir.8KG357000, Pavir.8KG357200, Pavir.8KG357900, Pavir.8KG358100, Pavir.8KG359200, Pavir.8KG360200, Pavir.8KG362000, Pavir.8KG362100, Pavir.8KG362200, Pavir.8KG362600, Pavir.8KG363100, Pavir.8KG363400, Pavir.8KG363500, Pavir.8KG363800, Pavir.8KG364300, Pavir.8KG364600, Pavir.8KG364700, Pavir.8KG364800
